Urea cycle in Bradyrhizobium amphicarpaeae

Class: Nitrogen metabolism. Proteins placed by automatic annotation (unreviewed entries).

Sub-pathway: L-ornithine and urea from L-arginine
Step 1 of 1: arginase (EC 3.5.3.1). Genes: rocF (CIT40_22765, A0A2U8PXL3)
  L-arginine + H2O = urea + L-ornithine [RHEA:20569]
